Aminosugar metabolism in Lachnospiraceae nov ERR2221285
Subsystem of AGORA2 Lachnospiraceae nov ERR2221285, a genome-scale metabolic model of Lachnospiraceae nov ERR2221285, version 2.01. It holds 16 reactions and 39 genes.
Reactions are grouped by the subsystem they have in other AGORA2 strains.

reaction | equation | compartment | EC | gene rule | PMID
ACNML: N-Acetylneuraminate lyase | N-acetylneuraminate → N-acetyl-D-mannosamine + Pyruvate | cytoplasm | 4.1.3.3 | ERR2221285.contigs.RAST.CDS.6544 | -
AMANK: N-Acetyl-D-Mannosamine Kinase | N-acetyl-D-mannosamine + ATP → N-acetyl-D-mannosamine 6-phosphate(2-) + ADP + H+ | cytoplasm | 2.7.1.60 | ERR2221285.contigs.RAST.CDS.6542 or ERR2221285.contigs.RAST.CDS.2511 or ERR2221285.contigs.RAST.CDS.1553 | -
AMANAPEr: N-acetylmannosamine 6-phosphate epimerase | N-acetyl-D-mannosamine 6-phosphate(2-) ⇌ N-acetyl-D-glucosamine 6-phosphate(2-) | cytoplasm | 5.1.3.9 | ERR2221285.contigs.RAST.CDS.6543 | -
AGDC: N-Acetylglucosamine-6-Phosphate Deacetylase | N-acetyl-D-glucosamine 6-phosphate(2-) + H2O → Acetate + D-Glucosamine 6-phosphate | cytoplasm | 3.5.1.25 | ERR2221285.contigs.RAST.CDS.4904 or ERR2221285.contigs.RAST.CDS.2246 | -
G6PDA: Glucosamine-6-Phosphate Deaminase | D-Glucosamine 6-phosphate + H2O → D-Fructose 6-phosphate + Ammonium | cytoplasm | 3.5.99.6 | ERR2221285.contigs.RAST.CDS.4875 or ERR2221285.contigs.RAST.CDS.1643 or ERR2221285.contigs.RAST.CDS.5167 or ERR2221285.contigs.RAST.CDS.1986 or ERR2221285.contigs.RAST.CDS.4916 | -
GF6PTA: Glutamine-Fructose-6-Phosphate Transaminase | D-Fructose 6-phosphate + L-glutamine → D-Glucosamine 6-phosphate + L-glutamate | cytoplasm | 2.6.1.16 | ERR2221285.contigs.RAST.CDS.1536 or ERR2221285.contigs.RAST.CDS.3771 | -
UAG2EMA: UDP-N-acetyl-D-glucosamine 2-epimerase (Hydrolysis) | H2O + UDP-N-acetyl-alpha-D-glucosamine(2-) ⇌ N-acetyl-D-mannosamine + H+ + UDP | cytoplasm | 3.2.1.183, 5.1.3.14, 5.1.3.7 | ERR2221285.contigs.RAST.CDS.2076 or ERR2221285.contigs.RAST.CDS.1871 | -
AHEXASE3: Hexosaminidase | N,N-diacetylchitobiose + H2O ⇌ 2 N-acetyl-D-glucosamine | cytoplasm | 3.2.1.52 | ERR2221285.contigs.RAST.CDS.1060 or ERR2221285.contigs.RAST.CDS.772 or ERR2221285.contigs.RAST.CDS.5159 or ERR2221285.contigs.RAST.CDS.4877 or ERR2221285.contigs.RAST.CDS.6335 | -
CDPGHL: CDPglucose 4,6-hydro-lyase | CDPglucose → CDP-4-dehydro-6-deoxy-D-glucose + H2O | cytoplasm | 4.2.1.45 | ERR2221285.contigs.RAST.CDS.6589 | -
CMPSAS: CMP Sialic Acid Synthase | N-acetylneuraminate + CTP → CMP-N-acetyl-beta-neuraminate(2-) + Diphosphate | cytoplasm | 2.7.7.43 | ERR2221285.contigs.RAST.CDS.6045 | -
UAGDP: UDP-N-Acetylglucosamine Diphosphorylase | N-Acetyl-D-glucosamine 1-phosphate + H+ + UTP → Diphosphate + UDP-N-acetyl-alpha-D-glucosamine(2-) | cytoplasm | 2.7.7.23 | unknown gene and ERR2221285.contigs.RAST.CDS.3510 | -
UAG2E: UDP-N-acetylglucosamine 2-epimerase | UDP-N-acetyl-alpha-D-glucosamine(2-) ⇌ UDP-N-acetyl-D-mannosamine | cytoplasm | 5.1.3.14 | ERR2221285.contigs.RAST.CDS.1871 or ERR2221285.contigs.RAST.CDS.2076 | -
UACMAMAT: beta-1,4-N-acetylmannosaminyltransferase | UDP-N-acetyl-D-mannosamine + Undecaprenyl diphospho N-acetyl-glucosamine ⇌ N-Acetyl-beta-D-mannosaminyl-1,4-N-acetyl-D- glucosaminyldiphosphoundecaprenol + H+ + UDP | cytoplasm | 2.4.1.187 | ERR2221285.contigs.RAST.CDS.1868 | -
UAG4E: UDP-N-Acetylglucosamine 4-Epimerase | UDP-N-acetyl-alpha-D-glucosamine(2-) ⇌ UDP-N-acetyl-D-galactosamine(2-) | cytoplasm | 5.1.3.7 | ERR2221285.contigs.RAST.CDS.329 or ERR2221285.contigs.RAST.CDS.2090 or ERR2221285.contigs.RAST.CDS.421 or ERR2221285.contigs.RAST.CDS.419 or ERR2221285.contigs.RAST.CDS.5531 or ERR2221285.contigs.RAST.CDS.3462 or ERR2221285.contigs.RAST.CDS.145 | -
UAGCVT_r: UDP-N-acetylglucosamine 1-carboxyvinyltransferase (EC 2.5.1.7) | Phosphoenolpyruvate + UDP-N-acetyl-alpha-D-glucosamine(2-) ⇌ phosphate + UDP-N-acetyl-3-O-(1-carboxyvinyl)-D-glucosamine | cytoplasm | 2.5.1.7 | ERR2221285.contigs.RAST.CDS.2939 or ERR2221285.contigs.RAST.CDS.5511 | -
UDPGALM: UDPgalactopyranose mutase | UDP-D-galactose(2-) → UDP-D-galacto-1,4-furanose | cytoplasm | 5.4.99.9 | ERR2221285.contigs.RAST.CDS.603 or ERR2221285.contigs.RAST.CDS.6642 or ERR2221285.contigs.RAST.CDS.143 or ERR2221285.contigs.RAST.CDS.158 or ERR2221285.contigs.RAST.CDS.146 | -

Genes: ERR2221285.contigs.RAST.CDS.6544, ERR2221285.contigs.RAST.CDS.4904, ERR2221285.contigs.RAST.CDS.2246, ERR2221285.contigs.RAST.CDS.1060, ERR2221285.contigs.RAST.CDS.772, ERR2221285.contigs.RAST.CDS.5159, ERR2221285.contigs.RAST.CDS.4877, ERR2221285.contigs.RAST.CDS.6335, ERR2221285.contigs.RAST.CDS.6543, ERR2221285.contigs.RAST.CDS.6542, ERR2221285.contigs.RAST.CDS.2511, ERR2221285.contigs.RAST.CDS.1553, ERR2221285.contigs.RAST.CDS.6589, ERR2221285.contigs.RAST.CDS.6045, ERR2221285.contigs.RAST.CDS.4875, ERR2221285.contigs.RAST.CDS.1643, ERR2221285.contigs.RAST.CDS.5167, ERR2221285.contigs.RAST.CDS.1986, ERR2221285.contigs.RAST.CDS.4916, ERR2221285.contigs.RAST.CDS.1536, ERR2221285.contigs.RAST.CDS.3771, ERR2221285.contigs.RAST.CDS.1868, ERR2221285.contigs.RAST.CDS.1871, ERR2221285.contigs.RAST.CDS.2076, ERR2221285.contigs.RAST.CDS.329, ERR2221285.contigs.RAST.CDS.2090, ERR2221285.contigs.RAST.CDS.421, ERR2221285.contigs.RAST.CDS.419, ERR2221285.contigs.RAST.CDS.5531, ERR2221285.contigs.RAST.CDS.3462, ERR2221285.contigs.RAST.CDS.145, ERR2221285.contigs.RAST.CDS.2939, ERR2221285.contigs.RAST.CDS.5511, ERR2221285.contigs.RAST.CDS.3510, ERR2221285.contigs.RAST.CDS.603, ERR2221285.contigs.RAST.CDS.6642, ERR2221285.contigs.RAST.CDS.143, ERR2221285.contigs.RAST.CDS.158, ERR2221285.contigs.RAST.CDS.146